# Purine metabolism - Massilia oculi
KEGG pathway mtim00230
Organism: Massilia oculi (Prokaryotes > Bacteria > Betaproteobacteria > Massilia)
Projected from a reference pathway through KEGG orthologs, so not all of it need apply to this organism.
Class: Metabolism > Nucleotide metabolism

De novo purine biosynthesis, PRPP + glutamine => IMP (module M00048, complete in this genome):
1. 5-Phospho-alpha-D-ribose 1-diphosphate + L-Glutamine => 5-Phosphoribosylamine. 5-Phosphoribosylamine + Diphosphate + L-Glutamate <=> L-Glutamine + 5-Phospho-alpha-D-ribose 1-diphosphate + H2O (R01072, EC 2.4.2.14). Catalysed by amidophosphoribosyltransferase: DIR46_20460.
2. 5-Phosphoribosylamine => 5'-Phosphoribosylglycinamide. ATP + 5-Phosphoribosylamine + Glycine <=> ADP + Orthophosphate + 5'-Phosphoribosylglycinamide (R04144, EC 6.3.4.13). Catalysed by phosphoribosylamine---glycine ligase: DIR46_17945.
3. 5'-Phosphoribosylglycinamide => 5'-Phosphoribosyl-N-formylglycinamide. 10-Formyltetrahydrofolate + 5'-Phosphoribosylglycinamide <=> Tetrahydrofolate + 5'-Phosphoribosyl-N-formylglycinamide (R04325, EC 2.1.2.2). Catalysed by phosphoribosylglycinamide formyltransferase 1: DIR46_18810. Alternatively: Formate + ATP + 5'-Phosphoribosylglycinamide <=> ADP + Orthophosphate + 5'-Phosphoribosyl-N-formylglycinamide (R06974, EC 6.3.1.21). Catalysed by phosphoribosylglycinamide formyltransferase 2: DIR46_21060.
4. 5'-Phosphoribosyl-N-formylglycinamide => 2-(Formamido)-N1-(5'-phosphoribosyl)acetamidine. ATP + 5'-Phosphoribosyl-N-formylglycinamide + L-Glutamine + H2O <=> ADP + Orthophosphate + 2-(Formamido)-N1-(5'-phosphoribosyl)acetamidine + L-Glutamate (R04463, EC 6.3.5.3). Catalysed by phosphoribosylformylglycinamidine synthase: DIR46_01050.
5. 2-(Formamido)-N1-(5'-phosphoribosyl)acetamidine => Aminoimidazole ribotide. ATP + 2-(Formamido)-N1-(5'-phosphoribosyl)acetamidine <=> ADP + Orthophosphate + Aminoimidazole ribotide (R04208, EC 6.3.3.1). Catalysed by phosphoribosylformylglycinamidine cyclo-ligase: DIR46_16055.
6. Aminoimidazole ribotide => 5-Carboxyamino-1-(5-phospho-D-ribosyl)imidazole. ATP + Aminoimidazole ribotide + HCO3- <=> ADP + Orthophosphate + 5-Carboxyamino-1-(5-phospho-D-ribosyl)imidazole (R07404, EC 6.3.4.18). Catalysed by 5-(carboxyamino)imidazole ribonucleotide synthase: DIR46_16205.
7. 5-Carboxyamino-1-(5-phospho-D-ribosyl)imidazole <=> 1-(5-Phospho-D-ribosyl)-5-amino-4-imidazolecarboxylate (R07405, EC 5.4.99.18). Catalysed by 5-(carboxyamino)imidazole ribonucleotide mutase: purE (DIR46_16200).
8. 1-(5-Phospho-D-ribosyl)-5-amino-4-imidazolecarboxylate <=> 1-(5'-Phosphoribosyl)-5-amino-4-(N-succinocarboxamide)-imidazole. ATP + 1-(5-Phospho-D-ribosyl)-5-amino-4-imidazolecarboxylate + L-Aspartate <=> ADP + Orthophosphate + 1-(5'-Phosphoribosyl)-5-amino-4-(N-succinocarboxamide)-imidazole (R04591, EC 6.3.2.6). Catalysed by phosphoribosylaminoimidazole-succinocarboxamide synthase: DIR46_16195.
9. 1-(5'-Phosphoribosyl)-5-amino-4-(N-succinocarboxamide)-imidazole <=> 1-(5'-Phosphoribosyl)-5-amino-4-imidazolecarboxamide. 1-(5'-Phosphoribosyl)-5-amino-4-(N-succinocarboxamide)-imidazole <=> Fumarate + 1-(5'-Phosphoribosyl)-5-amino-4-imidazolecarboxamide (R04559, EC 4.3.2.2). Catalysed by adenylosuccinate lyase: DIR46_15460.
10. 1-(5'-Phosphoribosyl)-5-amino-4-imidazolecarboxamide => 1-(5'-Phosphoribosyl)-5-formamido-4-imidazolecarboxamide. 10-Formyltetrahydrofolate + 1-(5'-Phosphoribosyl)-5-amino-4-imidazolecarboxamide <=> Tetrahydrofolate + 1-(5'-Phosphoribosyl)-5-formamido-4-imidazolecarboxamide (R04560, EC 2.1.2.3). Catalysed by phosphoribosylaminoimidazolecarboxamide formyltransferase / IMP cyclohydrolase: purH (DIR46_09750).
11. 1-(5'-Phosphoribosyl)-5-formamido-4-imidazolecarboxamide <=> IMP. IMP + H2O <=> 1-(5'-Phosphoribosyl)-5-formamido-4-imidazolecarboxamide (R01127, EC 3.5.4.10). Catalysed by phosphoribosylaminoimidazolecarboxamide formyltransferase / IMP cyclohydrolase: purH.

Adenine ribonucleotide degradation, AMP => Urate (module M00958, complete in this genome):
1. AMP => IMP. Reaction R00181. No gene is listed for this step.
2. IMP => Inosine. IMP + H2O <=> Inosine + Orthophosphate (R01126, EC 3.1.3.5). Catalysed by 5'-nucleotidase: DIR46_01855, DIR46_08700; 5'/3'-nucleotidase: DIR46_20905.
3. From the substrate of step 1: AMP => Adenosine. AMP + H2O <=> Adenosine + Orthophosphate (R00183, EC 3.1.3.5). Catalysed by 5'-nucleotidase: DIR46_01855, DIR46_08700; 5'/3'-nucleotidase: DIR46_20905.
4. Adenosine => Inosine. Adenosine + H2O <=> Inosine + Ammonia (R01560, EC 3.5.4.4). Catalysed by adenosine deaminase: DIR46_08710; purine-nucleoside/S-methyl-5'-thioadenosine phosphorylase / adenosine deaminase: pgeF (DIR46_01955).
5. Inosine <=> Hypoxanthine. Inosine + Orthophosphate <=> Hypoxanthine + alpha-D-Ribose 1-phosphate (R01863, EC 2.4.2.1). Catalysed by purine-nucleoside phosphorylase: DIR46_08580; purine-nucleoside/S-methyl-5'-thioadenosine phosphorylase / adenosine deaminase: pgeF.
6. Hypoxanthine => Xanthine. Hypoxanthine + NAD+ + H2O <=> Xanthine + NADH + H+ (R01768, EC 1.17.1.4). Catalysed by xanthine dehydrogenase YagR molybdenum-binding subunit: DIR46_11000, DIR46_11035, DIR46_02480, DIR46_25430; xanthine dehydrogenase YagS FAD-binding subunit: DIR46_24950, DIR46_11005, DIR46_11040, DIR46_02475, DIR46_25435; xanthine dehydrogenase small subunit: xdhA (DIR46_08730); xanthine dehydrogenase large subunit: xdhB (DIR46_08725); xanthine dehydrogenase YagT iron-sulfur-binding subunit: DIR46_24945, DIR46_11010, DIR46_11045, DIR46_02470, DIR46_25440.
7. Xanthine => Urate. Xanthine + NAD+ + H2O <=> Urate + NADH + H+ (R02103, EC 1.17.1.4). Catalysed by xanthine dehydrogenase YagR molybdenum-binding subunit: DIR46_11000, DIR46_11035, DIR46_02480, DIR46_25430; xanthine dehydrogenase YagS FAD-binding subunit: DIR46_24950, DIR46_11005, DIR46_11040, DIR46_02475, DIR46_25435; xanthine dehydrogenase small subunit: xdhA; xanthine dehydrogenase large subunit: xdhB; xanthine dehydrogenase YagT iron-sulfur-binding subunit: DIR46_24945, DIR46_11010, DIR46_11045, DIR46_02470, DIR46_25440.

Guanine ribonucleotide biosynthesis, IMP => GDP,GTP (module M00050, complete in this genome):
1. IMP => Xanthosine 5'-phosphate. IMP + NAD+ + H2O <=> Xanthosine 5'-phosphate + NADH + H+ (R01130, EC 1.1.1.205). Catalysed by IMP dehydrogenase: DIR46_24570.
2. Xanthosine 5'-phosphate => GMP. ATP + Xanthosine 5'-phosphate + Ammonia <=> AMP + Diphosphate + GMP (R01230, EC 6.3.5.2). Catalysed by GMP synthase (glutamine-hydrolysing): DIR46_24575. Alternatively: ATP + Xanthosine 5'-phosphate + L-Glutamine + H2O <=> AMP + Diphosphate + GMP + L-Glutamate (R01231, EC 6.3.5.2). Catalysed by GMP synthase (glutamine-hydrolysing): DIR46_24575.
3. GMP <=> GDP. ATP + GMP <=> ADP + GDP (R00332, EC 2.7.4.8). Catalysed by guanylate kinase: DIR46_19560.
4. GDP <=> GTP. ATP + GDP <=> ADP + GTP (R00330, EC 2.7.4.6). Catalysed by nucleoside-diphosphate kinase: DIR46_20940.

Adenine ribonucleotide biosynthesis, IMP => ADP,ATP (module M00049, complete in this genome):
1. IMP => N6-(1,2-Dicarboxyethyl)-AMP. GTP + IMP + L-Aspartate <=> GDP + Orthophosphate + N6-(1,2-Dicarboxyethyl)-AMP (R01135, EC 6.3.4.4). Catalysed by adenylosuccinate synthase: DIR46_21010.
2. N6-(1,2-Dicarboxyethyl)-AMP => AMP. N6-(1,2-Dicarboxyethyl)-AMP <=> Fumarate + AMP (R01083, EC 4.3.2.2). Catalysed by adenylosuccinate lyase: DIR46_15460.
3. AMP <=> ADP. ATP + AMP <=> 2 ADP (R00127, EC 2.7.4.3). Catalysed by adenylate kinase: DIR46_05835.
4. ADP <=> ATP. ATP + NDP <=> ADP + Nucleoside triphosphate (R00331, EC 2.7.4.6). Catalysed by nucleoside-diphosphate kinase: DIR46_20940.

Deoxyribonucleotide biosynthesis, ADP/GDP/CDP/UDP => dATP/dGTP/dCTP/dUTP (module M00053, complete in this genome):
1. ADP => dADP. dADP + Thioredoxin disulfide + H2O <=> Thioredoxin + ADP (R02017, EC 1.17.4.1). Catalysed by ribonucleoside-diphosphate reductase alpha chain: DIR46_17065; ribonucleoside-diphosphate reductase beta chain: DIR46_17070.
2. dADP <=> dATP. ATP + dADP <=> ADP + dATP (R01137, EC 2.7.4.6). Catalysed by nucleoside-diphosphate kinase: DIR46_20940.
3. New starting compound: GDP => dGDP. dGDP + Thioredoxin disulfide + H2O <=> GDP + Thioredoxin (R02019, EC 1.17.4.1). Catalysed by ribonucleoside-diphosphate reductase alpha chain: DIR46_17065; ribonucleoside-diphosphate reductase beta chain: DIR46_17070.
4. dGDP <=> dGTP. ATP + dGDP <=> ADP + dGTP (R01857, EC 2.7.4.6). Catalysed by nucleoside-diphosphate kinase: DIR46_20940.
5. New starting compound: CDP => dCDP. dCDP + Thioredoxin disulfide + H2O <=> Thioredoxin + CDP (R02024, EC 1.17.4.1). Catalysed by ribonucleoside-diphosphate reductase alpha chain: DIR46_17065; ribonucleoside-diphosphate reductase beta chain: DIR46_17070.
6. dCDP => dCTP. ATP + dCDP <=> ADP + dCTP (R02326, EC 2.7.4.6). Catalysed by nucleoside-diphosphate kinase: DIR46_20940.
7. New starting compound: UDP => dUDP. dUDP + Thioredoxin disulfide + H2O <=> Thioredoxin + UDP (R02018, EC 1.17.4.1). Catalysed by ribonucleoside-diphosphate reductase alpha chain: DIR46_17065; ribonucleoside-diphosphate reductase beta chain: DIR46_17070.
8. dUDP => dUTP. ATP + dUDP <=> ADP + dUTP (R02331, EC 2.7.4.6). Catalysed by nucleoside-diphosphate kinase: DIR46_20940.

Guanine ribonucleotide degradation, GMP => Urate (module M00959, complete in this genome):
1. GMP => Guanosine. GMP + H2O <=> Guanosine + Orthophosphate (R01227, EC 3.1.3.5). Catalysed by 5'-nucleotidase: DIR46_01855, DIR46_08700; 5'/3'-nucleotidase: DIR46_20905.
2. Guanosine <=> Guanine. Guanosine + Orthophosphate <=> Guanine + alpha-D-Ribose 1-phosphate (R02147, EC 2.4.2.1). Catalysed by purine-nucleoside phosphorylase: DIR46_08580; purine-nucleoside/S-methyl-5'-thioadenosine phosphorylase / adenosine deaminase: pgeF.
3. Guanine => Xanthine. Guanine + H2O <=> Xanthine + Ammonia (R01676, EC 3.5.4.3). Catalysed by guanine deaminase: guaD (DIR46_08715).
4. Xanthine => Urate. Reaction R02103 (DIR46_11000, DIR46_11035, DIR46_02480, DIR46_25430, DIR46_24950, DIR46_11005, DIR46_11040, DIR46_02475, DIR46_25435, xdhA, xdhB, DIR46_24945, DIR46_11010, DIR46_11045, DIR46_02470, DIR46_25440), as in step 7 of module M00958.

Further reactions:
  5-Hydroxyisourate => 5-Hydroxy-2-oxo-4-ureido-2,5-dihydro-1H-imidazole-5-carboxylate. 5-Hydroxyisourate + H2O <=> 5-Hydroxy-2-oxo-4-ureido-2,5-dihydro-1H-imidazole-5-carboxylate (R06601, EC 3.5.2.17). Catalysed by 5-hydroxyisourate hydrolase: uraH (DIR46_08750).
  (S)-Allantoin <=> Allantoate. (S)-Allantoin + H2O <=> Allantoate (R02425, EC 3.5.2.5). Catalysed by allantoinase: puuE (DIR46_08735).
  D-Ribose 5-phosphate => 5-Phospho-alpha-D-ribose 1-diphosphate. ATP + D-Ribose 5-phosphate <=> AMP + 5-Phospho-alpha-D-ribose 1-diphosphate (R01049, EC 2.7.6.1). Catalysed by ribose-phosphate pyrophosphokinase: DIR46_11595.
  AMP => Adenine. AMP + H2O <=> Adenine + D-Ribose 5-phosphate (R00182, EC 3.2.2.4). Catalysed by pyrimidine/purine-5'-nucleotide nucleosidase: DIR46_01790.
  Adenine => Hypoxanthine. Adenine + H2O <=> Hypoxanthine + Ammonia (R01244, EC 3.5.4.2). Catalysed by adenine deaminase: DIR46_19070.
  Hypoxanthine => IMP. IMP + Diphosphate <=> Hypoxanthine + 5-Phospho-alpha-D-ribose 1-diphosphate (R01132, EC 2.4.2.8). Catalysed by hypoxanthine phosphoribosyltransferase: DIR46_13465.
  Adenine <=> Deoxyadenosine. Deoxyadenosine + Orthophosphate <=> Adenine + 2-Deoxy-D-ribose 1-phosphate (R02557, EC 2.4.2.1). Catalysed by purine-nucleoside phosphorylase: DIR46_08580.
  dAMP <=> dADP. ATP + dAMP <=> ADP + dADP (R01547, EC 2.7.4.3). Catalysed by adenylate kinase: DIR46_05835.
  dAMP <=> Deoxyadenosine. dAMP + H2O <=> Deoxyadenosine + Orthophosphate (R02088, EC 3.1.3.5, 3.1.3.89). Catalysed by 5'-nucleotidase: DIR46_01855, DIR46_08700; 5'/3'-nucleotidase: DIR46_20905; 5'-nucleotidase: DIR46_23770.
  Deoxyadenosine => Deoxyinosine. Deoxyadenosine + H2O <=> Deoxyinosine + Ammonia (R02556, EC 3.5.4.4). Catalysed by adenosine deaminase: DIR46_08710.
  Deoxyinosine <=> Hypoxanthine. Deoxyinosine + Orthophosphate <=> Hypoxanthine + 2-Deoxy-D-ribose 1-phosphate (R02748, EC 2.4.2.1). Catalysed by purine-nucleoside phosphorylase: DIR46_08580.
  Adenosine <=> AMP. ATP + Adenosine <=> ADP + AMP (R00185, EC 2.7.1.20). Catalysed by adenosine kinase: DIR46_17120.
  Adenosine <=> Adenine. Adenosine + Orthophosphate <=> Adenine + alpha-D-Ribose 1-phosphate (R01561, EC 2.4.2.1). Catalysed by purine-nucleoside phosphorylase: DIR46_08580; purine-nucleoside/S-methyl-5'-thioadenosine phosphorylase / adenosine deaminase: pgeF.
  Xanthine => Xanthosine 5'-phosphate. Xanthosine 5'-phosphate + Diphosphate <=> Xanthine + 5-Phospho-alpha-D-ribose 1-diphosphate (R02142, EC 2.4.2.8). Catalysed by hypoxanthine phosphoribosyltransferase: DIR46_13465.
  Xanthosine 5'-phosphate => Xanthosine. Xanthosine 5'-phosphate + H2O <=> Xanthosine + Orthophosphate (R02719, EC 3.1.3.5). Catalysed by 5'-nucleotidase: DIR46_01855, DIR46_08700; 5'/3'-nucleotidase: DIR46_20905.
  Xanthosine <=> Xanthine. Xanthosine + Orthophosphate <=> Xanthine + alpha-D-Ribose 1-phosphate (R02297, EC 2.4.2.1). Catalysed by purine-nucleoside phosphorylase: DIR46_08580.
  P1,P4-Bis(5'-adenosyl)tetraphosphate => ADP. P1,P4-Bis(5'-adenosyl)tetraphosphate + H2O <=> 2 ADP (R00125, EC 3.6.1.41). Catalysed by bis(5'-nucleosyl)-tetraphosphatase (symmetrical): DIR46_17275.
  ATP => 3',5'-Cyclic AMP. ATP <=> 3',5'-Cyclic AMP + Diphosphate (R00089, EC 4.6.1.1). Catalysed by adenylate cyclase: DIR46_20655.
  Guanine => GMP. GMP + Diphosphate <=> Guanine + 5-Phospho-alpha-D-ribose 1-diphosphate (R01229, EC 2.4.2.8). Catalysed by hypoxanthine phosphoribosyltransferase: DIR46_13465.
  dGTP => dGMP. dGTP + H2O <=> dGMP + Diphosphate (R01855, EC 3.6.1.-). Catalysed by XTP/dITP diphosphohydrolase: rdgB (DIR46_19585).
  dGMP <=> Deoxyguanosine. dGMP + H2O <=> Deoxyguanosine + Orthophosphate (R01968, EC 3.1.3.5, 3.1.3.89). Catalysed by 5'-nucleotidase: DIR46_01855, DIR46_08700; 5'/3'-nucleotidase: DIR46_20905; 5'-nucleotidase: DIR46_23770.
  dGMP <=> dGDP. ATP + dGMP <=> ADP + dGDP (R02090, EC 2.7.4.8). Catalysed by guanylate kinase: DIR46_19560.
  N6-Succino-2-amino-2'-deoxyadenylate => dZMP. N6-Succino-2-amino-2'-deoxyadenylate <=> dZMP + Fumarate (R12851, EC 4.3.2.2). Catalysed by adenylosuccinate lyase: DIR46_15460.
  dZMP => dZDP. dZMP + ATP <=> dZDP + ADP (R12852, EC 2.7.4.8). Catalysed by guanylate kinase: DIR46_19560.
  dZDP => dZTP. dZDP + ATP <=> dZTP + ADP (R12853, EC 2.7.4.6). Catalysed by nucleoside-diphosphate kinase: DIR46_20940.
  Deoxyguanosine <=> Guanine. Deoxyguanosine + Orthophosphate <=> Guanine + 2-Deoxy-D-ribose 1-phosphate (R01969, EC 2.4.2.1). Catalysed by purine-nucleoside phosphorylase: DIR46_08580.
  dGTP => Deoxyguanosine. dGTP + H2O <=> Deoxyguanosine + Triphosphate (R01856, EC 3.1.5.1). Catalysed by dGTPase: DIR46_11645.
  GTP => Guanosine 3'-diphosphate 5'-triphosphate. ATP + GTP <=> AMP + Guanosine 3'-diphosphate 5'-triphosphate (R00429, EC 2.7.6.5). Catalysed by GTP diphosphokinase / guanosine-3',5'-bis(diphosphate) 3'-diphosphatase: DIR46_19550.
  Guanosine 3'-diphosphate 5'-triphosphate <=> Guanosine 3',5'-bis(diphosphate). Guanosine 3'-diphosphate 5'-triphosphate + H2O <=> Guanosine 3',5'-bis(diphosphate) + Orthophosphate (R03409, EC 3.6.1.11, 3.6.1.40). Catalysed by exopolyphosphatase / guanosine-5'-triphosphate,3'-diphosphate pyrophosphatase: DIR46_03920, DIR46_24520.
  Guanosine 3',5'-bis(diphosphate) <=> GDP. Guanosine 3',5'-bis(diphosphate) + H2O <=> GDP + Diphosphate (R00336, EC 3.1.7.2). Catalysed by GTP diphosphokinase / guanosine-3',5'-bis(diphosphate) 3'-diphosphatase: DIR46_19550.
  GTP => 3',5'-Cyclic GMP. GTP <=> 3',5'-Cyclic GMP + Diphosphate (R00434, EC 4.6.1.1). Catalysed by adenylate cyclase: DIR46_20655.
  IDP <=> ITP. ATP + IDP <=> ADP + ITP (R00722, EC 2.7.4.6). Catalysed by nucleoside-diphosphate kinase: DIR46_20940.
  ITP => IMP. ITP + H2O <=> IMP + Diphosphate (R00720, EC 3.6.1.66). Catalysed by XTP/dITP diphosphohydrolase: rdgB.
  ADP-ribose => D-Ribose 5-phosphate. ADP-ribose + H2O <=> AMP + D-Ribose 5-phosphate (R01054, EC 3.6.1.13, 3.6.1.-). Catalysed by ADP-ribose diphosphatase: DIR46_21600.
  alpha-D-Ribose 1-phosphate <=> D-Ribose 5-phosphate (R01057, EC 5.4.2.2, 5.4.2.7). Catalysed by phosphoglucomutase: DIR46_18435; phosphopentomutase: DIR46_08575; phosphomannomutase / phosphoglucomutase: DIR46_17290.
  XTP => Xanthosine 5'-phosphate. XTP + H2O <=> Xanthosine 5'-phosphate + Diphosphate (R02720, EC 3.6.1.66). Catalysed by XTP/dITP diphosphohydrolase: rdgB.
  dIDP <=> dITP. ATP + dIDP <=> ADP + dITP (R03530, EC 2.7.4.6). Catalysed by nucleoside-diphosphate kinase: DIR46_20940.
  dITP => 2'-Deoxyinosine 5'-phosphate. dITP + H2O <=> 2'-Deoxyinosine 5'-phosphate + Diphosphate (R03531, EC 3.6.1.66). Catalysed by XTP/dITP diphosphohydrolase: rdgB.
  2',3'-Cyclic AMP => 3'-AMP. 2',3'-Cyclic AMP + H2O <=> 3'-AMP (R03537, EC 3.1.4.16). Catalysed by 2',3'-cyclic-nucleotide 2'-phosphodiesterase / 3'-nucleotidase: DIR46_01770.
  3'-AMP => Adenosine. 3'-AMP + H2O <=> Adenosine + Orthophosphate (R01562, EC 3.1.3.6). Catalysed by 2',3'-cyclic-nucleotide 2'-phosphodiesterase / 3'-nucleotidase: DIR46_01770; 5'/3'-nucleotidase: DIR46_20905.
  2',3'-Cyclic GMP => Guanosine 3'-phosphate. 2',3'-Cyclic GMP + H2O <=> Guanosine 3'-phosphate (R05135, EC 3.1.4.16). Catalysed by 2',3'-cyclic-nucleotide 2'-phosphodiesterase / 3'-nucleotidase: DIR46_01770.
  Guanosine 3'-phosphate => Guanosine. Guanosine 3'-phosphate + H2O <=> Guanosine + Orthophosphate (R02148, EC 3.1.3.6). Catalysed by 2',3'-cyclic-nucleotide 2'-phosphodiesterase / 3'-nucleotidase: DIR46_01770; 5'/3'-nucleotidase: DIR46_20905.
  Sulfate => Adenylyl sulfate. ATP + Sulfate <=> Diphosphate + Adenylyl sulfate (R00529, EC 2.7.7.4). Catalysed by sulfate adenylyltransferase subunit 1: DIR46_05340; sulfate adenylyltransferase subunit 2: DIR46_05335.

Modules complete in this genome:
  De novo purine biosynthesis, PRPP + glutamine => IMP (M00048)
  Adenine ribonucleotide biosynthesis, IMP => ADP,ATP (M00049)
  Guanine ribonucleotide biosynthesis, IMP => GDP,GTP (M00050)
  Deoxyribonucleotide biosynthesis, ADP/GDP/CDP/UDP => dATP/dGTP/dCTP/dUTP (M00053)
  PRPP biosynthesis, ribose-5P => PRPP (M00005)
  Guanine ribonucleotide degradation, GMP => Urate (M00959)
  Adenine ribonucleotide degradation, AMP => Urate (M00958)
